# Lysosome - Paenibacillus graminis
KEGG pathway pgm04142
Organism: Paenibacillus graminis (Prokaryotes > Bacteria > Bacilli > Paenibacillus)
Genes are placed on KEGG's reference pathway by orthology. The organism may not use every step.
Class: Cellular Processes > Transport and catabolism

Lysosomes are membrane-delimited organelles in animal cells serving as the cell's main digestive compartment to which all sorts of macromolecules are delivered for degradation. They contain more than 40 hydrolases in an acidic environment (pH of about 5). After synthesis in the ER, lysosomal enzymes are decorated with mannose-6-phosphate residues, which are recognized by mannose-6-phosphate receptors in the trans-Golgi network. They are packaged into clathrin-coated vesicles and are transported to late endosomes. Substances for digestion are acquired by the lysosomes via a series of processes including endocytosis, phagocytosis, and autophagy.

Genes
  PGRAT_02615: glucosylceramidase [K01201; EC 3.2.1.45]
  PGRAT_08805: glycosyl hydrolase [K01201; EC 3.2.1.45]
  PGRAT_04925: beta-galactosidase [K01192; EC 3.2.1.25]
